A KEGG organism pathway
Organism: Microbacterium testaceum (Prokaryotes > Bacteria > Actinomycetota > Microbacterium)
Genes are placed on KEGG's reference pathway by orthology. The organism may not use every step.

Genes
* ssb (MTES_1556): single-stranded DNA-binding protein [K03111]
* MTES_3309: single-stranded DNA-binding protein [K03111]
* recF (MTES_1506): recombinational DNA repair ATPase [K03629]
* recO (MTES_3402): recombinational DNA repair protein [K03584]
* recR (MTES_2629): recombinational DNA repair protein [K06187]
* recA (MTES_0305): RecA/RadA recombinase [K03553]
* polA (MTES_3564): DNA polymerase I - 3'-5' exonuclease and polymerase domains [K02335; EC 2.7.7.7]
* MTES_3504: holliday junction resolvasome, DNA-binding subunit [K03550]
* ruvB (MTES_3505): holliday junction resolvasome, helicase subunit [K03551; EC 5.6.2.4]
* MTES_3503: holliday junction resolvasome, endonuclease subunit [K01159; EC 3.1.21.10]
* recG (MTES_3239): RecG-like helicase [K03655; EC 5.6.2.4]
* dnaE (MTES_0092): DNA polymerase III, alpha subunit [K02337; EC 2.7.7.7]
* dnaN (MTES_1507): DNA polymerase sliding clamp subunit [K02338; EC 2.7.7.7]
* MTES_2628: DNA polymerase III, gamma/tau subunits [K02343; EC 2.7.7.7]
* MTES_3371: DNA polymerase III, delta subunit [K02340; EC 2.7.7.7]
* MTES_2674: ATPase [K02341; EC 2.7.7.7]
* MTES_1576: DNA polymerase III, epsilon subunit [K02342; EC 2.7.7.7]
* MTES_3027: DNA polymerase III, epsilon subunit [K02342; EC 2.7.7.7]
* MTES_3619: DNA polymerase III, epsilon subunit [K02342; EC 2.7.7.7]
* MTES_3545: primosomal protein N' (replication factor Y) - superfamily II helicase [K04066; EC 5.6.2.4]

Name of this pathway: Homologous recombination - Microbacterium testaceum
KEGG pathway mts03440
Class: Genetic Information Processing > Replication and repair
